lysine biosynthesis II

Organism: Listeria monocytogenes 10403S
Source: 10403s_RastCyc 1.0.2.1
This pathway was predicted computationally in this organism.

Identifier: PWY-2941
Pathway class: L-lysine Biosynthesis
Linked pathways: L-aspartate-semialdehyde -> homoserine biosynthesis
Key reactions: 2.3.1.89-RXN
Evidence: computational

Reactions in order:
1. L-aspartate + ATP => L-aspartyl-4-phosphate + ADP (EC 2.7.2.4; ASPARTATEKIN-RXN)
   enzyme: FIG000132: Aspartokinase (EC 2.7.2.4), encoded by LMRG_00681, LMRG_02719, LMRG_00888
2. H+ + NADPH + L-aspartyl-4-phosphate => NADP+ + phosphate + L-aspartate-semialdehyde (EC 1.2.1.11; ASPARTATE-SEMIALDEHYDE-DEHYDROGENASE-RXN)
   enzyme: Aspartate-semialdehyde dehydrogenase (EC 1.2.1.11), encoded by LMRG_00889
3. pyruvate + L-aspartate-semialdehyde => (4S)-4-hydroxy-2,3,4,5-tetrahydro-(2S)-dipicolinate + H2O + H+ (EC 4.3.3; DIHYDRODIPICSYN-RXN)
   enzyme: Dihydrodipicolinate synthase (EC 4.2.1.52), encoded by LMRG_00887
4. (4S)-4-hydroxy-2,3,4,5-tetrahydro-(2S)-dipicolinate => (S)-2,3-dihydrodipicolinate + H2O (EC 4.2.1; RXN-13462)
   enzyme: (4S)-4-hydroxy-2,3,4,5-tetrahydro-(2S)-dipicolinate dehydratase, encoded by LMRG_01054; evidence: computational, PMID 15189570
5. (S)-2,3-dihydrodipicolinate + NAD(P)H + H+ => (S)-2,3,4,5-tetrahydrodipicolinate + NAD(P)+ (EC 1.3.1.26; DIHYDROPICRED-RXN)
   enzyme: Dihydrodipicolinate reductase (EC 1.3.1.26), encoded by LMRG_01054
6. acetyl-CoA + (S)-2,3,4,5-tetrahydrodipicolinate + H2O => coenzyme A + L-2-acetamido-6-oxoheptanedioate (EC 2.3.1.89; 2.3.1.89-RXN)
   enzyme: FIG001821: 2,3,4,5-tetrahydropyridine-2,6-dicarboxylate N-acetyltransferase (EC 2.3.1.89), encoded by LMRG_02111
7. L-2-acetamido-6-oxoheptanedioate + L-glutamate => N-acetyl-L,L-2,6-diaminopimelate + 2-oxoglutarate (RXN-4822)
   no enzyme is linked to this step in the database
8. H2O + N-acetyl-L,L-2,6-diaminopimelate => L,L-diaminopimelate + acetate (EC 3.5.1.47; N-ACETYLDIAMINOPIMELATE-DEACETYLASE-RXN)
   enzyme: N-acetyl-L,L-diaminopimelate deacetylase (EC 3.5.1.47), encoded by LMRG_02112
9. L,L-diaminopimelate => meso-diaminopimelate (EC 5.1.1.7; DIAMINOPIMEPIM-RXN)
   enzyme: Diaminopimelate epimerase (EC 5.1.1.7), encoded by LMRG_01167
10. H+ + meso-diaminopimelate => CO2 + L-lysine (EC 4.1.1.20; DIAMINOPIMDECARB-RXN)
   enzyme: Diaminopimelate decarboxylase (EC 4.1.1.20), encoded by LMRG_01099

Genes (10): LMRG_00681, LMRG_02719, LMRG_00888, LMRG_00889, LMRG_00887, LMRG_01054, LMRG_02111, LMRG_02112, LMRG_01167, LMRG_01099
